Pathway: Chloroalkane and chloroalkene degradation - Atlantibacter hermannii
KEGG pathway ahn00625
Organism: Atlantibacter hermannii (Prokaryotes > Bacteria > Enterobacteria > Atlantibacter)
Projected from a reference pathway through KEGG orthologs, so not all of it need apply to this organism.
Class: Metabolism > Xenobiotics biodegradation and metabolism

## Reactions
trans-3-Chloro-2-propene-1-ol => trans-3-Chloroallyl aldehyde. trans-3-Chloro-2-propene-1-ol + NAD+ <=> trans-3-Chloroallyl aldehyde + NADH + H+ (R05233, EC 1.1.1.1). Catalysed by S-(hydroxymethyl)glutathione dehydrogenase / alcohol dehydrogenase: frmA (NCTC12129_02760); acetaldehyde dehydrogenase / alcohol dehydrogenase: adhE_2 (NCTC12129_02952); alcohol dehydrogenase: adhB_2 (NCTC12129_00098).
cis-3-Chloro-2-propene-1-ol => cis-3-Chloroallyl aldehyde. cis-3-Chloro-2-propene-1-ol + NAD+ <=> cis-3-Chloroallyl aldehyde + NADH + H+ (R05234, EC 1.1.1.1). Catalysed by S-(hydroxymethyl)glutathione dehydrogenase / alcohol dehydrogenase: frmA; acetaldehyde dehydrogenase / alcohol dehydrogenase: adhE_2; alcohol dehydrogenase: adhB_2.
